Organism: Glycine max
Source: PlantRegMap
Method: promoter motif matches that lie in conserved elements or pass the FunTFBS conservation filter

Targets with a functional binding site (FunTFBS) (91):
Glyma.02G000500, Glyma.02G073600, Glyma.02G080200, Glyma.02G200400, Glyma.03G167600, Glyma.04G003800, Glyma.04G025000, Glyma.04G035200, Glyma.04G140300, Glyma.04G158600, Glyma.04G166100, Glyma.04G183700, Glyma.04G217400, Glyma.05G015500, Glyma.05G016200, Glyma.05G027700, Glyma.05G037800, Glyma.05G110000, Glyma.05G171400, Glyma.05G228200, Glyma.05G228300, Glyma.06G042100, Glyma.06G042200, Glyma.06G063300, Glyma.06G067800,
Glyma.06G152100, Glyma.06G182200, Glyma.06G189800, Glyma.06G206600, Glyma.06G276500, Glyma.06G290200, Glyma.06G308000, Glyma.07G089400, Glyma.07G236300, Glyma.08G081800, Glyma.08G227800, Glyma.08G309900, Glyma.09G016300, Glyma.09G044800, Glyma.09G103000, Glyma.09G178000, Glyma.09G187400, Glyma.09G254800, Glyma.10G038800, Glyma.10G040700, Glyma.10G158400, Glyma.10G180000, Glyma.11G053600, Glyma.11G077700, Glyma.12G047300,
Glyma.12G078300, Glyma.12G100000, Glyma.12G173700, Glyma.12G185200, Glyma.13G024200, Glyma.13G111500, Glyma.13G202500, Glyma.13G217800, Glyma.13G220500, Glyma.13G316200, Glyma.13G345500, Glyma.14G143000, Glyma.15G062100, Glyma.15G094600, Glyma.15G103600, Glyma.15G122100, Glyma.15G146800, Glyma.15G199700, Glyma.15G276100, Glyma.16G009600, Glyma.16G009700, Glyma.16G042300, Glyma.16G143500, Glyma.17G042900, Glyma.17G048100,
Glyma.17G131200, Glyma.17G150200, Glyma.17G257000, Glyma.18G098200, Glyma.18G099800, Glyma.18G099900, Glyma.18G105900, Glyma.19G110200, Glyma.19G179500, Glyma.20G034800, Glyma.20G115800, Glyma.20G210500, Glyma.20G244500, Glyma.20G244600, Glyma.U011900, Glyma.U028800

Targets with a motif in a conserved element (311):
Glyma.01G022000, Glyma.01G026800, Glyma.01G034200, Glyma.01G074800, Glyma.01G120900, Glyma.01G140400, Glyma.01G143200, Glyma.01G163900, Glyma.01G201800, Glyma.01G209800, Glyma.01G228400, Glyma.01G241800, Glyma.01G244200, Glyma.02G006400, Glyma.02G037000, Glyma.02G061000, Glyma.02G062300, Glyma.02G146600, Glyma.02G148100, Glyma.02G195600, Glyma.02G200800, Glyma.02G206100, Glyma.02G213200, Glyma.02G213300, Glyma.02G215500,
Glyma.02G223300, Glyma.02G255600, Glyma.02G270600, Glyma.02G270800, Glyma.02G272900, Glyma.02G276100, Glyma.02G280100, Glyma.02G287600, Glyma.02G291900, Glyma.03G001700, Glyma.03G006500, Glyma.03G013200, Glyma.03G019700, Glyma.03G064000, Glyma.03G084500, Glyma.03G097000, Glyma.03G113000, Glyma.03G140900, Glyma.03G141300, Glyma.03G159800, Glyma.03G179100, Glyma.03G188600, Glyma.03G190900, Glyma.03G201800, Glyma.03G223000,
Glyma.03G254400, Glyma.04G009500, Glyma.04G012700, Glyma.04G030100, Glyma.04G031700, Glyma.04G041200, Glyma.04G066400, Glyma.04G103900, Glyma.04G104600, Glyma.04G111900, Glyma.04G138300, Glyma.04G142500, Glyma.04G179700, Glyma.04G190600, Glyma.04G223400, Glyma.04G228600, Glyma.04G229100, Glyma.04G236700, Glyma.05G007400, Glyma.05G017600, Glyma.05G050700, Glyma.05G079200, Glyma.05G098000, Glyma.05G100700, Glyma.05G101300,
Glyma.05G115100, Glyma.05G116800, Glyma.05G216400, Glyma.06G025100, Glyma.06G031800, Glyma.06G035100, Glyma.06G037300, Glyma.06G057600, Glyma.06G105000, Glyma.06G105700, Glyma.06G116500, Glyma.06G127600, Glyma.06G136800, Glyma.06G185100, Glyma.06G234400, Glyma.06G246400, Glyma.06G253800, Glyma.06G314200, Glyma.07G011200, Glyma.07G025000, Glyma.07G056900, Glyma.07G058400, Glyma.07G070000, Glyma.07G172600, Glyma.07G215100,
Glyma.07G231700, Glyma.07G253400, Glyma.07G259600, Glyma.08G003400, Glyma.08G022300, Glyma.08G030800, Glyma.08G040800, Glyma.08G041600, Glyma.08G077100, Glyma.08G079000, Glyma.08G103200, Glyma.08G136400, Glyma.08G139300, Glyma.08G177600, Glyma.08G183400, Glyma.08G233800, Glyma.08G314300, Glyma.08G314400, Glyma.08G340100, Glyma.08G363900, Glyma.08G366800, Glyma.09G007200, Glyma.09G018500, Glyma.09G052500, Glyma.09G081900,
Glyma.09G108600, Glyma.09G121900, Glyma.09G125000, Glyma.09G133900, Glyma.09G154100, Glyma.09G164000, Glyma.09G215700, Glyma.09G231400, Glyma.09G286200, Glyma.10G009200, Glyma.10G010700, Glyma.10G027400, Glyma.10G029200, Glyma.10G050900, Glyma.10G051000, Glyma.10G080600, Glyma.10G082000, Glyma.10G082100, Glyma.10G095400, Glyma.10G110900, Glyma.10G130100, Glyma.10G142200, Glyma.10G185000, Glyma.10G211300, Glyma.11G015000,
Glyma.11G034400, Glyma.11G061600, Glyma.11G117300, Glyma.11G140700, Glyma.11G172800, Glyma.11G185700, Glyma.11G213800, Glyma.11G227500, Glyma.11G231400, Glyma.12G004300, Glyma.12G005200, Glyma.12G010300, Glyma.12G043000, Glyma.12G076800, Glyma.12G098100, Glyma.12G112700, Glyma.12G122900, Glyma.12G139700, Glyma.12G150900, Glyma.12G156500, Glyma.12G160600, Glyma.12G189000, Glyma.12G210000, Glyma.12G216300, Glyma.12G219200,
Glyma.13G001800, Glyma.13G011200, Glyma.13G011500, Glyma.13G012000, Glyma.13G012100, Glyma.13G012600, Glyma.13G012900, Glyma.13G013500, Glyma.13G015400, Glyma.13G015600, Glyma.13G019400, Glyma.13G019500, Glyma.13G020000, Glyma.13G020900, Glyma.13G021000, Glyma.13G021100, Glyma.13G021800, Glyma.13G022300, Glyma.13G022600, Glyma.13G022700, Glyma.13G024100, Glyma.13G063800, Glyma.13G073800, Glyma.13G090600, Glyma.13G093800,
Glyma.13G124600, Glyma.13G160700, Glyma.13G236500, Glyma.13G239200, Glyma.13G252800, Glyma.13G258600, Glyma.13G285000, Glyma.13G293300, Glyma.13G312800, Glyma.13G324000, Glyma.13G336200, Glyma.13G367400, Glyma.14G010400, Glyma.14G022800, Glyma.14G034700, Glyma.14G039000, Glyma.14G039800, Glyma.14G087600, Glyma.14G107700, Glyma.14G128500, Glyma.14G187600, Glyma.14G190100, Glyma.14G197500, Glyma.14G202800, Glyma.14G218400,
Glyma.14G223800, Glyma.14G223900, Glyma.15G005900, Glyma.15G017800, Glyma.15G024800, Glyma.15G090900, Glyma.15G108600, Glyma.15G111600, Glyma.15G115800, Glyma.15G123800, Glyma.15G124600, Glyma.15G147900, Glyma.15G157900, Glyma.15G190500, Glyma.15G202400, Glyma.15G211000, Glyma.15G252700, Glyma.15G255800, Glyma.15G272300, Glyma.15G272900, Glyma.16G006900, Glyma.16G013300, Glyma.16G035100, Glyma.16G052000, Glyma.16G055400,
Glyma.16G057800, Glyma.16G101200, Glyma.16G128600, Glyma.16G152700, Glyma.16G169800, Glyma.16G204700, Glyma.17G002400, Glyma.17G014700, Glyma.17G038400, Glyma.17G063700, Glyma.17G066600, Glyma.17G078100, Glyma.17G082400, Glyma.17G090900, Glyma.17G132700, Glyma.17G153100, Glyma.17G165500, Glyma.17G223700, Glyma.17G230100, Glyma.17G236700, Glyma.17G243400, Glyma.17G261500, Glyma.18G025700, Glyma.18G051800, Glyma.18G123900,
Glyma.18G205400, Glyma.18G216100, Glyma.18G258800, Glyma.18G288000, Glyma.19G018200, Glyma.19G046900, Glyma.19G060800, Glyma.19G083500, Glyma.19G108000, Glyma.19G119600, Glyma.19G130300, Glyma.19G143600, Glyma.19G179800, Glyma.19G180300, Glyma.19G185000, Glyma.19G188800, Glyma.19G199200, Glyma.19G200300, Glyma.19G200800, Glyma.19G201600, Glyma.19G220200, Glyma.19G232900, Glyma.19G235200, Glyma.20G002600, Glyma.20G047100,
Glyma.20G069700, Glyma.20G083500, Glyma.20G090700, Glyma.20G094700, Glyma.20G110800, Glyma.20G141300, Glyma.20G198000, Glyma.20G222000, Glyma.20G242400, Glyma.20G244400, Glyma.U034200

Regulon: Glyma.09G147200 targets
